XMP biosynthesis via de novo pathway in Halobacillus dabanensis

Class: Purine metabolism. Proteins placed by automatic annotation (unreviewed entries).

Sub-pathway: XMP from IMP
Step 1 of 1: IMP dehydrogenase (EC 1.1.1.205). Genes: guaB (SAMN04487936_107186, A0A1I3WWP4)
  IMP + NAD(+) + H2O = XMP + NADH + H(+) [RHEA:11708]
